L-alanine degradation via transaminase pathway in Candida albicans WO-1

Class: Amino-acid degradation. Proteins placed by automatic annotation (unreviewed entries).

Other members. Genes: CAWG_02648 (C4YQ92)
